One subsystem of EMBL GEMs Zobellia uliginosa MAR 2009 138, a genome-scale metabolic model of Zobellia uliginosa MAR 2009 138: 121 reactions and 103 genes.
The model file names no subsystems; reactions are grouped by the subsystem or pathway that their identifiers have in BiGG, VMH, KEGG or MetaCyc, so a group may be only a fragment of its pathway.

1. 4-amino-4-deoxychorismate synthase, EC 2.6.1.85
   Chorismate + L-Glutamine => 4-amino-4-deoxychorismate + L-Glutamate  (cytosol)
   Genes: WP_038232634.1 and WP_038234901.1

2. 4-aminobenzoate synthase, EC 4.1.3.38
   4-amino-4-deoxychorismate => 4-Aminobenzoate + H+ + Pyruvate  (cytosol)
   Genes: WP_038232406.1 or WP_038233357.1

3. Dihydropteroate synthase, EC 2.5.1.15
   4-Aminobenzoate + 6-hydroxymethyl-dihydropterin pyrophosphate => Dihydropteroate + Diphosphate  (cytosol)
   Genes: WP_038238628.1

4. Dihydrofolate synthase, EC 6.3.2.17
   ATP + Dihydropteroate + L-Glutamate => ADP + 7,8-Dihydrofolate + H+ + Phosphate  (cytosol)
   Genes: WP_038235327.1 or WP_038238628.1

5. Dihydrofolate reductase, EC 1.5.1.3
   7,8-Dihydrofolate + H+ + Nicotinamide adenine dinucleotide phosphate - reduced <=> Nicotinamide adenine dinucleotide phosphate + 5,6,7,8-Tetrahydrofolate  (cytosol)
   Genes: WP_038235276.1 or WP_038235534.1

6. 1-deoxy-D-xylulose 5-phosphate synthase, EC 2.2.1.7
   Glyceraldehyde 3-phosphate + H+ + Pyruvate => CO2 + 1-deoxy-D-xylulose 5-phosphate  (cytosol)
   Genes: WP_038237199.1

7. Pyridoxine 5'-phosphate synthase
   1-deoxy-D-xylulose 5-phosphate + Nicotinamide adenine dinucleotide + O-Phospho-4-hydroxy-L-threonine => CO2 + H+ + 2 H2O + Nicotinamide adenine dinucleotide - reduced + Pyridoxine 5'-phosphate + Phosphate  (cytosol)
   Genes: WP_038236549.1 and WP_038238055.1

8. Pyridoxine 5'-phosphate oxidase, EC 1.4.3.5
   O2 + Pyridoxine 5'-phosphate => Hydrogen peroxide + Pyridoxal 5'-phosphate  (cytosol)
   Genes: WP_038233535.1 or WP_038234596.1 or WP_038234719.1

9. D-alanine transaminase
   D-Alanine + Pyridoxal 5'-phosphate => Pyridoxamine 5'-phosphate + Pyruvate  (cytosol)
   Genes: WP_038239361.1

10. Hypothetical enyme, EC 3.1.3.74
   H2O + Pyridoxamine 5'-phosphate => Phosphate + Pyridoxamine  (cytosol)

11. Pyridoxamine 5'-phosphate oxidase, EC 1.4.3.5
   H2O + O2 + Pyridoxamine 5'-phosphate => Hydrogen peroxide + Ammonium + Pyridoxal 5'-phosphate  (cytosol)
   Genes: WP_038233535.1 or WP_038234596.1 or WP_038234719.1

12. Alanine transaminase
   L-Alanine + Pyridoxal 5'-phosphate => Pyridoxamine 5'-phosphate + Pyruvate  (cytosol)
   Genes: WP_038239361.1

13. Pyridoxal 5-phosphate phosphatase, EC 3.1.3.74
   H2O + Pyridoxal 5'-phosphate => Phosphate + Pyridoxal  (cytosol)
   Genes: WP_038234810.1

14. Pyridoxal kinase, EC 2.7.1.35
   ATP + Pyridoxal => ADP + H+ + Pyridoxal 5'-phosphate  (cytosol)

15. Pyridoxine 5-phosphate phosphatase, EC 3.1.3.74
   H2O + Pyridoxine 5'-phosphate => Phosphate + Pyridoxine  (cytosol)
   Genes: WP_038234810.1

16. Thiazole phosphate synthesis
   ATP + Dehydroglycine + 1-deoxy-D-xylulose 5-phosphate + H+ + IscS with bound sulfur + Nicotinamide adenine dinucleotide phosphate - reduced => 4-Methyl-5-(2-phosphoethyl)-thiazole + AMP + CO2 + 2 H2O + IscS sulfur acceptor protein + Nicotinamide adenine dinucleotide phosphate + Diphosphate  (cytosol)

17. Thiamine-phosphate diphosphorylase, EC 2.5.1.3
   2-Methyl-4-amino-5-hydroxymethylpyrimidine diphosphate + 4-Methyl-5-(2-phosphoethyl)-thiazole + H+ => Diphosphate + Thiamin monophosphate  (cytosol)
   Genes: WP_038233944.1 or WP_038239719.1

18. Thiamine-phosphate kinase, EC 2.7.4.16
   ATP + Thiamin monophosphate => ADP + Thiamine diphosphate  (cytosol)
   Genes: WP_038236982.1

19. 2-oxoglutarate decarboxylase, EC 4.1.1.71
   2-Oxoglutarate + H+ + Thiamine diphosphate => CO2 + Succinate semialdehyde-thiamin diphosphate anion  (cytosol)
   Genes: WP_038233295.1

20. 2-succinyl-6-hydroxy-2,4-cyclohexadiene 1-carboxylate synthase
   Isochorismate + Succinate semialdehyde-thiamin diphosphate anion => 2-Succinyl-6-hydroxy-2,4-cyclohexadiene-1-carboxylate + Pyruvate + Thiamine diphosphate  (cytosol)
   Genes: WP_038233295.1

21. O-succinylbenzoate-CoA synthase, EC 4.2.1.113
   2-Succinyl-6-hydroxy-2,4-cyclohexadiene-1-carboxylate => H2O + O-Succinylbenzoate  (cytosol)
   Genes: WP_038233281.1 or WP_038236561.1

22. O-succinylbenzoate-CoA ligase, EC 6.2.1.26
   ATP + Coenzyme A + O-Succinylbenzoate => AMP + Diphosphate + O-Succinylbenzoyl-CoA  (cytosol)

23. Naphthoate synthase, EC 4.1.3.36
   O-Succinylbenzoyl-CoA => Coenzyme A + 1,4-Dihydroxy-2-naphthoate  (cytosol)
   Genes: WP_038232794.1

24. 1,4-dihydroxy-2-naphthoate octaprenyltransferase
   1,4-Dihydroxy-2-naphthoate + All-trans-Octaprenyl diphosphate => 2-Demethylmenaquinone 8 + CO2 + H+ + Diphosphate  (cytosol)
   Genes: WP_081889276.1

25. S-adenosylmethione:2-demethylmenaquinone methyltransferase
   2-Demethylmenaquinone 8 + S-Adenosyl-L-methionine => S-Adenosyl-L-homocysteine + H+ + Menaquinone 8  (cytosol)
   Genes: WP_038235545.1

26. 1,4-dihydroxy-2-naphthoate octaprenyltransferase, EC 2.5.1.74
   1,4-Dihydroxy-2-naphthoate + H+ + All-trans-Octaprenyl diphosphate => 2-Demethylmenaquinol 8 + CO2 + Diphosphate  (cytosol)
   Genes: WP_081889276.1

27. S-adenosylmethione:2-demthylmenaquinole methyltransferase (menaquinone 8), EC 2.1.1.163
   2-Demethylmenaquinol 8 + S-Adenosyl-L-methionine => S-Adenosyl-L-homocysteine + H+ + Menaquinol 8  (cytosol)
   Genes: WP_038234738.1 or WP_038235075.1 or WP_038235545.1

28. ISC Cysteine desulfuration
   L-Cysteine + IscS sulfur acceptor protein => L-Alanine + IscS with bound sulfur  (cytosol)
   Genes: WP_038231796.1

29. Glutamyl-tRNA synthetase, EC 6.1.1.24
   ATP + L-Glutamate + TRNA (Glu) => AMP + L-Glutamyl-tRNA(Glu) + Diphosphate  (cytosol)
   Genes: WP_038236747.1

30. Glutamyl-tRNA reductase, EC 1.2.1.70
   L-Glutamyl-tRNA(Glu) + H+ + Nicotinamide adenine dinucleotide phosphate - reduced => L-Glutamate 1-semialdehyde + Nicotinamide adenine dinucleotide phosphate + TRNA (Glu)  (cytosol)
   Genes: WP_038237041.1

31. Glutamate-1-semialdehyde aminotransferase, EC 5.4.3.8
   L-Glutamate 1-semialdehyde <=> 5-Amino-4-oxopentanoate  (cytosol)
   Genes: WP_038235424.1

32. Porphobilinogen synthase, EC 4.2.1.24
   2 5-Amino-4-oxopentanoate => H+ + 2 H2O + Porphobilinogen  (cytosol)
   Genes: WP_038240206.1

33. Hydroxymethylbilane synthase, EC 4.3.1.8
   H2O + 4 Porphobilinogen => Hydroxymethylbilane + 4 Ammonium  (cytosol)
   Genes: WP_038237040.1

34. Uroporphyrinogen-III synthase, EC 4.2.1.75
   Hydroxymethylbilane => H2O + Uroporphyrinogen III  (cytosol)
   Genes: WP_038236589.1

35. Uroporphyrinogen methyltransferase, EC 2.1.1.107
   2 S-Adenosyl-L-methionine + Uroporphyrinogen III => 2 S-Adenosyl-L-homocysteine + Dihydrosirohydrochlorin + H+  (cytosol)
   Genes: WP_038235212.1 or WP_038236589.1

36. Sirohydrochlorin dehydrogenase (NAD), EC 1.3.1.76
   Dihydrosirohydrochlorin + Nicotinamide adenine dinucleotide => H+ + Nicotinamide adenine dinucleotide - reduced + Sirohydrochlorin  (cytosol)
   Genes: WP_038235212.1 or WP_038236589.1

37. Sirohydrochlorin ferrochelatase, EC 4.99.1.4
   Fe2+ + Sirohydrochlorin => 3 H+ + Siroheme  (cytosol)
   Genes: WP_038235212.1 or WP_038236589.1

38. Uroporphyrinogen decarboxylase (uroporphyrinogen III), EC 4.1.1.37
   4 H+ + Uroporphyrinogen III => 4 CO2 + Coproporphyrinogen III  (cytosol)
   Genes: WP_038237038.1

39. Coproporphyrinogen oxidase (O2 required), EC 1.3.3.3
   Coproporphyrinogen III + 2 H+ + O2 => 2 CO2 + 2 H2O + Protoporphyrinogen IX  (cytosol)
   Genes: WP_038237034.1 or WP_038237784.1

40. Protoporphyrinogen oxidase (aerobic), EC 1.3.3.4
   1.5 O2 + Protoporphyrinogen IX => 3 H2O + Protoporphyrin  (cytosol)
   Genes: WP_038232431.1 or WP_038235804.1 or WP_038237056.1

41. Ferrochelatase, EC 4.99.1.1
   Fe2+ + Protoporphyrin => 2 H+ + Protoheme  (cytosol)
   Genes: WP_038237047.1

42. Heme O synthase, EC 2.5.1.-
   Farnesyl diphosphate + H2O + Protoheme => Heme O + Diphosphate  (cytosol)
   Genes: WP_038237940.1

43. Oxygen Independent coproporphyrinogen-III oxidase, EC 1.3.99.22
   2 S-Adenosyl-L-methionine + Coproporphyrinogen III => 2 CO2 + 2 5'-Deoxyadenosine + 2 L-Methionine + Protoporphyrinogen IX  (cytosol)
   Genes: WP_038237713.1

44. 5'-deoxyadenosine nuclosidase
   5'-Deoxyadenosine + H2O => 5'-deoxyribose + Adenine  (cytosol)

45. O-Phospho-4-hydroxy-L-threonine:2-oxoglutarate aminotransferase, EC 2.6.1.52
   L-Glutamate + 2-Oxo-3-hydroxy-4-phosphobutanoate <=> 2-Oxoglutarate + O-Phospho-4-hydroxy-L-threonine  (cytosol)

46. 4-Hydroxy-L-threonine synthase, EC 4.2.3.1
   H2O + O-Phospho-4-hydroxy-L-threonine => 4-Hydroxy-L-threonine + Phosphate  (cytosol)
   Genes: WP_038234541.1

47. 4-Hydroxy-L-threonine kinase, EC 2.7.1
   4-Hydroxy-L-threonine + ATP => ADP + H+ + O-Phospho-4-hydroxy-L-threonine  (cytosol)

48. 4-amino-2-methyl-5-phosphomethylpyrimidine synthetase
   5-amino-1-(5-phospho-D-ribosyl)imidazole + H2O => 4-Amino-2-methyl-5-phosphomethylpyrimidine + 2 Formate + 4 H+  (cytosol)
   Genes: WP_038233937.1

49. Phosphomethylpyrimidine kinase, EC 2.7.4.7
   4-Amino-2-methyl-5-phosphomethylpyrimidine + ATP => 2-Methyl-4-amino-5-hydroxymethylpyrimidine diphosphate + ADP  (cytosol)
   Genes: WP_038233944.1

50. 4-amino-2-methyl-5-phosphomethylpyrimidine synthetase
   5-amino-1-(5-phospho-D-ribosyl)imidazole + H2O + Nicotinamide adenine dinucleotide => 4-Amino-2-methyl-5-phosphomethylpyrimidine + 2 Formate + 3 H+ + Nicotinamide adenine dinucleotide - reduced  (cytosol)
   Genes: WP_038233937.1

51. Aspartate 1-decarboxylase, EC 4.1.1.15
   L-Aspartate + H+ => Beta-Alanine + CO2  (cytosol)
   Genes: WP_038236137.1 or WP_038239454.1

52. Pantothenate synthase, EC 6.3.2.1
   Beta-Alanine + ATP + (R)-Pantoate => AMP + H+ + (R)-Pantothenate + Diphosphate  (cytosol)
   Genes: WP_038236136.1

53. Pantothenate kinase, EC 2.7.1.33
   ATP + (R)-Pantothenate => D-4'-Phosphopantothenate + ADP + H+  (cytosol)
   Genes: WP_038233752.1 or WP_038235791.1

54. Phosphopantothenate-cysteine ligase, EC 6.3.2.5
   D-4'-Phosphopantothenate + CTP + L-Cysteine => N-((R)-4-Phosphopantothenoyl)-L-cysteine + CMP + H+ + Diphosphate  (cytosol)
   Genes: WP_038232446.1

55. Phosphopantothenoylcysteine decarboxylase, EC 4.1.1.36
   N-((R)-4-Phosphopantothenoyl)-L-cysteine + H+ => CO2 + Pantetheine 4'-phosphate  (cytosol)
   Genes: WP_038232446.1

56. Pantetheine-phosphate adenylyltransferase, EC 2.7.7.3
   ATP + H+ + Pantetheine 4'-phosphate => Dephospho-CoA + Diphosphate  (cytosol)
   Genes: WP_038234926.1

57. Dephospho-CoA kinase, EC 2.7.1.24
   ATP + Dephospho-CoA => ADP + Coenzyme A + H+  (cytosol)
   Genes: WP_038232454.1

58. L-aspartate oxidase, EC 1.4.3.16
   L-Aspartate + O2 => H+ + Hydrogen peroxide + Iminoaspartate  (cytosol)

59. Quinolinate synthase, EC 2.5.1.72
   Dihydroxyacetone phosphate + Iminoaspartate => 2 H2O + Phosphate + Quinolinate  (cytosol)

60. Nicotinate-nucleotide diphosphorylase (carboxylating), EC 2.4.2.19
   2 H+ + 5-Phospho-alpha-D-ribose 1-diphosphate + Quinolinate => CO2 + Nicotinate D-ribonucleotide + Diphosphate  (cytosol)
   Genes: WP_038232367.1

61. Biotin synthase (ala-L producing)
   L-Cysteine + Dethiobiotin => L-Alanine + Biotin + 2 H+  (cytosol)
   Genes: WP_038236083.1

62. Biotin synthase, EC 2.8.1.6
   Dethiobiotin + 2 Sulfur <=> Biotin + Hydrogen sulfide  (cytosol)

63. Biotin synthase, EC 2.8.1.6
   S-Adenosyl-L-methionine + Dethiobiotin + Sulfur => Biotin + 5'-Deoxyadenosine + H+ + L-Methionine  (cytosol)
   Genes: WP_038236083.1

64. 3,4-Dihydroxy-2-butanone-4-phosphate synthase, EC 4.1.99.12
   D-Ribulose 5-phosphate => 3,4-dihydroxy-2-butanone 4-phosphate + Formate + H+  (cytosol)
   Genes: WP_038232617.1

65. Riboflavin synthase, EC 2.5.1.78
   4-(1-D-Ribitylamino)-5-aminouracil + 3,4-dihydroxy-2-butanone 4-phosphate => 6,7-Dimethyl-8-(1-D-ribityl)lumazine + 2 H2O + Phosphate  (cytosol)
   Genes: WP_038233802.1 or WP_038236551.1 or (WP_038233802.1 and WP_038236551.1)

66. Riboflavin synthase, EC 2.5.1.9
   2 6,7-Dimethyl-8-(1-D-ribityl)lumazine => 4-(1-D-Ribitylamino)-5-aminouracil + Riboflavin  (cytosol)
   Genes: WP_038233802.1 or (WP_038233802.1 and WP_038236551.1)

67. Flavin reductase, EC 1.5.1.41
   H+ + Nicotinamide adenine dinucleotide phosphate - reduced + Riboflavin => Nicotinamide adenine dinucleotide phosphate + Reduced riboflavin  (cytosol)
   Genes: WP_038232866.1

68. Flavin reductase (NAD), EC 1.5.1.41
   H+ + Nicotinamide adenine dinucleotide - reduced + Riboflavin => Nicotinamide adenine dinucleotide + Reduced riboflavin  (cytosol)
   Genes: WP_038232866.1

69. Riboflavin kinase, EC 2.7.1.26
   ATP + Riboflavin => ADP + FMN + H+  (cytosol)
   Genes: WP_038235978.1

70. FMN adenylyltransferase, EC 2.7.7.2
   ATP + FMN + H+ => Flavin adenine dinucleotide oxidized + Diphosphate  (cytosol)
   Genes: WP_038235978.1

71. FMN reductase, EC 1.5.1.42
   FMN + H+ + Nicotinamide adenine dinucleotide - reduced => Reduced FMN + Nicotinamide adenine dinucleotide  (cytosol)
   Genes: WP_038232885.1

72. Erythrose 4-phosphate dehydrogenase, EC 1.2.1.72
   D-Erythrose 4-phosphate + H2O + Nicotinamide adenine dinucleotide <=> 4-Phospho-D-erythronate + 2 H+ + Nicotinamide adenine dinucleotide - reduced  (cytosol)
   Genes: WP_038233697.1 or WP_038234971.1

73. Erythronate 4-phosphate (4per) dehydrogenase, EC 1.1.1.290
   4-Phospho-D-erythronate + Nicotinamide adenine dinucleotide <=> H+ + Nicotinamide adenine dinucleotide - reduced + 2-Oxo-3-hydroxy-4-phosphobutanoate  (cytosol)
   Genes: WP_038240094.1

74. GDP diphosphokinase, EC 2.7.6.5
   ATP + GDP => AMP + H+ + Guanosine 3',5'-bis(diphosphate)  (cytosol)
   Genes: WP_038233839.1

75. Guanosine-3',5'-bis(diphosphate) 3'-diphosphatase, EC 3.1.7.2
   H2O + Guanosine 3',5'-bis(diphosphate) => GDP + Diphosphate  (cytosol)
   Genes: WP_038238900.1

76. Glutathione oxidoreductase, EC 1.8.1.7
   Oxidized glutathione + H+ + Nicotinamide adenine dinucleotide phosphate - reduced <=> 2 Reduced glutathione + Nicotinamide adenine dinucleotide phosphate  (cytosol)
   Genes: WP_038236032.1

77. Formaldehyde glutathione ligase (spontaneous), EC 4.4.1.22
   Formaldehyde + Reduced glutathione <=> Hydroxymethylglutathione  (cytosol)
   Genes: none (spontaneous)

78. Formaldehyde dehydrogenase, EC 1.1.1, 1.1.1.284
   Hydroxymethylglutathione + Nicotinamide adenine dinucleotide <=> S-Formylglutathione + H+ + Nicotinamide adenine dinucleotide - reduced  (cytosol)
   Genes: WP_038232563.1

79. S-Formylglutathione hydralase, EC 3.1.2.12
   S-Formylglutathione + H2O => Formate + Reduced glutathione + H+  (cytosol)
   Genes: WP_038232565.1

80. Glutathione hydralase (periplasmic), EC 3.4.19, 3.4.19.13
   Reduced glutathione + H2O => Cys-Gly + L-Glutamate  (periplasm)
   Genes: WP_038233059.1

81. GTP cyclohydrolase I, EC 3.5.4.16
   GTP + H2O => 2-Amino-4-hydroxy-6-(erythro-1,2,3-trihydroxypropyl)dihydropteridine triphosphate + Formate + H+  (cytosol)
   Genes: WP_038233174.1 or WP_038238586.1

82. Dihydroneopterin triphosphate pyrophosphatase, EC 3.6.1.67
   2-Amino-4-hydroxy-6-(erythro-1,2,3-trihydroxypropyl)dihydropteridine triphosphate + H2O => Dihydroneopterin monophosphate + H+ + Diphosphate  (cytosol)
   Genes: WP_038233352.1 or WP_038237755.1 or WP_038239898.1

83. Dihydroneopterin monophosphate dephosphorylase, EC 3.6.1.-
   Dihydroneopterin monophosphate + H2O => Dihydroneopterin + Phosphate  (cytosol)
   Genes: WP_038233352.1 or WP_038237755.1 or WP_038239898.1

84. Dihydroneopterin aldolase reversible, EC 4.1.2.25
   Dihydroneopterin <=> 6-hydroxymethyl dihydropterin + Glycolaldehyde  (cytosol)
   Genes: WP_038232139.1 or WP_038240177.1

85. 6-hydroxymethyl-dihydropterin pyrophosphokinase, EC 2.7.6.3
   6-hydroxymethyl dihydropterin + ATP => 6-hydroxymethyl-dihydropterin pyrophosphate + AMP + H+  (cytosol)

86. GTP cyclohydrolase II (25drapp), EC 3.5.4.25
   GTP + 3 H2O => 2,5-Diamino-6-(ribosylamino)-4-(3H)-pyrimidinone 5'-phosphate + Formate + 2 H+ + Diphosphate  (cytosol)
   Genes: WP_038232617.1

87. Diaminohydroxyphosphoribosylaminopryrimidine deaminase (25drapp), EC 3.5.4.26
   2,5-Diamino-6-(ribosylamino)-4-(3H)-pyrimidinone 5'-phosphate + H+ + H2O => 5-Amino-6-(5'-phosphoribosylamino)uracil + Ammonium  (cytosol)
   Genes: WP_081889108.1

88. 5-amino-6-(5-phosphoribosylamino)uracil reductase, EC 1.1.1.193
   5-Amino-6-(5'-phosphoribosylamino)uracil + H+ + Nicotinamide adenine dinucleotide phosphate - reduced => 5-Amino-6-(5'-phosphoribitylamino)uracil + Nicotinamide adenine dinucleotide phosphate  (cytosol)
   Genes: WP_081889108.1 or (WP_038233802.1 and WP_038236551.1)

89. Pyrimidine phosphatase, EC 3.1.3.-
   5-Amino-6-(5'-phosphoribitylamino)uracil + H2O => 4-(1-D-Ribitylamino)-5-aminouracil + Phosphate  (cytosol)
   Genes: WP_038233802.1 and WP_038236551.1

90. GTP diphosphokinase, EC 2.7.6.5
   ATP + GTP => AMP + Guanosine 3'-diphosphate 5'-triphosphate + H+  (cytosol)
   Genes: WP_038233839.1

91. Guanosine 3'-diphosphate 5'-triphosphate 3'-diphosphatase, EC 3.1.7.2
   Guanosine 3'-diphosphate 5'-triphosphate + H2O => GTP + Diphosphate  (cytosol)
   Genes: WP_038238900.1

92. Hydroxymethylpyrimidine kinase (ATP), EC 2.7.1.49
   4-Amino-5-hydroxymethyl-2-methylpyrimidine + ATP => 4-Amino-2-methyl-5-phosphomethylpyrimidine + ADP + H+  (cytosol)
   Genes: WP_038233944.1

93. Isochorismate synthase, EC 5.4.4.2
   Chorismate <=> Isochorismate  (cytosol)
   Genes: WP_038233296.1

94. Isochorismatase, EC 3.3.2.1
   H2O + Isochorismate => 2,3-Dihydro-2,3-dihydroxybenzoate + Pyruvate  (cytosol)

95. 2,3-dihydro-2,3-dihydroxybenzoate dehydrogenase, EC 1.3.1.28
   2,3-Dihydro-2,3-dihydroxybenzoate + Nicotinamide adenine dinucleotide <=> 2,3-Dihydroxybenzoate + H+ + Nicotinamide adenine dinucleotide - reduced  (cytosol)
   Genes: WP_038234293.1

96. 2,3-dihydroxybenzoate adenylate synthase, EC 2.7.7.58
   2,3-Dihydroxybenzoate + ATP => (2,3-Dihydroxybenzoyl)adenylate + Diphosphate  (cytosol)

97. Enterochelin synthase
   3 (2,3-Dihydroxybenzoyl)adenylate + 3 L-seryl-AMP => 6 AMP + Enterochelin + 9 H+  (cytosol)

98. Isopentenyl-diphosphate D-isomerase, EC 5.3.3.2
   Isopentenyl diphosphate <=> Dimethylallyl diphosphate  (cytosol)
   Genes: WP_038232382.1 or WP_038234827.1

99. Dimethylallyltranstransferase, EC 2.5.1.1
   Dimethylallyl diphosphate + Isopentenyl diphosphate => Geranyl diphosphate + Diphosphate  (cytosol)
   Genes: WP_038235182.1 or WP_038237236.1

100. Geranyltranstransferase, EC 2.5.1.10
   Geranyl diphosphate + Isopentenyl diphosphate => Farnesyl diphosphate + Diphosphate  (cytosol)
   Genes: WP_038235182.1 or WP_038237236.1

101. Octaprenyl pyrophosphate synthase, EC 2.5.1.90
   Farnesyl diphosphate + 5 Isopentenyl diphosphate => All-trans-Octaprenyl diphosphate + 5 Diphosphate  (cytosol)
   Genes: WP_038235182.1

102. Undecaprenyl diphosphate synthase, EC 2.5.1, 2.5.1.31, 2.5.1.
   Farnesyl diphosphate + 8 Isopentenyl diphosphate => 8 Diphosphate + Undecaprenyl diphosphate  (cytosol)
   Genes: WP_038238065.1

103. Lipoyl(octanoyl) transferase
   H+ + Octanoyl-ACP (n-C8:0ACP) => Acyl carrier protein + Octanoate (protein bound)  (cytosol)
   Genes: WP_038235390.1

104. Lipoate synthase
   [4Fe-4S] iron-sulfur cluster + 2 S-Adenosyl-L-methionine + H+ + Nicotinamide adenine dinucleotide + Octanoate (protein bound) => [2Fe-2S] iron-sulfur cluster + 2 5'-Deoxyadenosine + 2 Fe2+ + Lipoate (protein bound) + 2 L-Methionine + Nicotinamide adenine dinucleotide - reduced  (cytosol)
   Genes: WP_038234969.1

105. Biotin synthase
   [2Fe-2S] iron-sulfur cluster + S-Adenosyl-L-methionine + Dethiobiotin => [2Fe-1S] desulfurated iron-sulfur cluster + Biotin + 5'-Deoxyadenosine + H+ + L-Methionine  (cytosol)
   Genes: WP_038236083.1

106. SUF [2Fe-2S] regeneration
   [2Fe-1S] desulfurated iron-sulfur cluster + ATP + H2O + SufBCD scaffold complex + SufSE with bound sulfur => ADP + 5 H+ + Phosphate + SufBCD with bound [2Fe-2S] cluster + SufSE sulfur acceptor complex  (cytosol)
   Genes: WP_038236988.1 and WP_038236991.1 and WP_038236994.1 and WP_038236999.1 and WP_038237001.1

107. SUF [2Fe-2S] Synthesis II
   ATP + Flavin adenine dinucleotide reduced + 2 Fe2+ + H2O + SufBCD with bound [2Fe-2S] cluster + 2 SufSE with bound sulfur => ADP + Flavin adenine dinucleotide oxidized + 7 H+ + Phosphate + SufBCD with two bound [2Fe-2S] clusters + 2 SufSE sulfur acceptor complex  (cytosol)

108. SUF [4Fe-4S] Reduction
   Flavin adenine dinucleotide reduced + 2 H+ + SufBCD with two bound [2Fe-2S] clusters => Flavin adenine dinucleotide oxidized + SufBCD with bound [4Fe-4S] cluster  (cytosol)
   Genes: WP_038236988.1 and WP_038236991.1 and WP_038236994.1

109. SUF [4Fe-4S] Transfer
   4 H+ + SufBCD with bound [4Fe-4S] cluster => [4Fe-4S] iron-sulfur cluster + SufBCD scaffold complex  (cytosol)

110. Iron-sulfur cluster damage (peroxide, spontaneous)
   2 [4Fe-4S] iron-sulfur cluster + 2 H+ + Hydrogen peroxide => 2 [3Fe-4S] damaged iron-sulfur cluster + 2 Fe3+ + 2 H2O  (cytosol)
   Genes: none (spontaneous)

111. Iron-sulfur cluster repair
   [3Fe-4S] damaged iron-sulfur cluster + Fe2+ => [4Fe-4S] iron-sulfur cluster  (cytosol)
   Genes: WP_038237726.1

112. SUF Cysteine desulfuration
   L-Cysteine + SufSE sulfur acceptor complex => L-Alanine + SufSE with bound sulfur  (cytosol)
   Genes: WP_038236999.1 and WP_038237001.1

113. 3-methyl-2-oxobutanoate hydroxymethyltransferase, EC 2.1.2.11
   3-Methyl-2-oxobutanoate + H2O + 5,10-Methylenetetrahydrofolate => 2-Dehydropantoate + 5,6,7,8-Tetrahydrofolate  (cytosol)
   Genes: WP_038232520.1

114. 2-dehydropantoate 2-reductase, EC 1.1.1.169
   2-Dehydropantoate + H+ + Nicotinamide adenine dinucleotide phosphate - reduced => Nicotinamide adenine dinucleotide phosphate + (R)-Pantoate  (cytosol)
   Genes: WP_038232651.1

115. NAD diphosphatase, EC 3.6.1.9
   H2O + Nicotinamide adenine dinucleotide => AMP + 2 H+ + NMN  (cytosol)
   Genes: WP_038232434.1

116. Nicotinamide-nucleotide adenylyltransferase, EC 2.7.7.18
   ATP + H+ + NMN => Nicotinamide adenine dinucleotide + Diphosphate  (cytosol)
   Genes: WP_038237182.1 or WP_038237485.1

117. NAD kinase, EC 2.7.1.23
   ATP + Nicotinamide adenine dinucleotide => ADP + H+ + Nicotinamide adenine dinucleotide phosphate  (cytosol)
   Genes: WP_038238059.1

118. NAD synthase (nh3), EC 6.3.1.5
   ATP + Deamino-NAD+ + Ammonium => AMP + H+ + Nicotinamide adenine dinucleotide + Diphosphate  (cytosol)
   Genes: WP_038235168.1

119. Ribosylnicotinamide kinase, EC 2.7.1.22
   ATP + N Ribosylnicotinamide C11H15N2O5 => ADP + H+ + NMN  (cytosol)
   Genes: WP_038237485.1

120. (L-seryl)adenylate synthase
   ATP + H+ + L-Serine <=> Diphosphate + L-seryl-AMP  (cytosol)
   Genes: WP_038233587.1

121. Tyrosine lyase, EC 4.1.99.19
   S-Adenosyl-L-methionine + Nicotinamide adenine dinucleotide phosphate - reduced + L-Tyrosine => P-Cresol + 5'-Deoxyadenosine + Dehydroglycine + H+ + L-Methionine + Nicotinamide adenine dinucleotide phosphate  (cytosol)
   Genes: WP_038233932.1

Subsystem: Cofactor and Prosthetic Group Biosynthesis